Pathway: Homologous recombination - Aminithiophilus ramosus
KEGG pathway aram03440
Organism: Aminithiophilus ramosus (Prokaryotes > Bacteria > Synergistota > Aminithiophilus)
The steps and any description are KEGG's general ones. This genome's genes are matched to them by orthology.
Class: Genetic Information Processing > Replication and repair

Genes:
  KAR29_09305: single-stranded DNA exonuclease RecJ [K07462; EC 3.1.-.-]
  KAR29_04405: single-stranded DNA-binding protein [K03111]
  recF (KAR29_00015): DNA replication and repair protein RecF [K03629]
  recR (KAR29_07285): recombination protein RecR [K06187]
  recA (KAR29_06130): recombinase RecA [K03553]
  KAR29_07930: DNA polymerase I [K02335; EC 2.7.7.7]
  KAR29_06930: Holliday junction branch migration protein RuvA [K03550]
  ruvB (KAR29_06925): Holliday junction branch migration DNA helicase RuvB [K03551; EC 5.6.2.4]
  ruvC (KAR29_06935): crossover junction endodeoxyribonuclease RuvC [K01159; EC 3.1.21.10]
  KAR29_09210: transcriptional regulator [K03655; EC 5.6.2.4]
  recG (KAR29_04245): ATP-dependent DNA helicase RecG [K03655; EC 5.6.2.4]
  dnaE (KAR29_07805): DNA polymerase III subunit alpha [K02337; EC 2.7.7.7]
  KAR29_08605: hypothetical protein [K02340; EC 2.7.7.7]
  KAR29_03195: prephenate dehydrogenase [K04066; EC 5.6.2.4]
